A KEGG organism pathway
Organism: Pseudoalteromonas tunicata (Prokaryotes > Bacteria > other Gammaproteobacteria > Pseudoalteromonas)
The steps and any description are KEGG's general ones. This genome's genes are matched to them by orthology.

[Reaction sequence 1]
(1) UDP-glucose => UDP-glucuronate. UDP-glucose + H2O + 2 NAD+ <=> UDP-glucuronate + 2 NADH + 2 H+ (R00286, EC 1.1.1.22). Catalysed by UDPglucose 6-dehydrogenase: ugd (PTUN_a1817).
(2) UDP-glucuronate <=> UDP-D-galacturonate (R01385, EC 5.1.3.6). Catalysed by UDP-glucuronate 4-epimerase: PTUN_a1814, PTUN_a1818.

[Further reactions]
L-Gulonate <=> L-Gulono-1,4-lactone. L-Gulono-1,4-lactone + H2O <=> L-Gulonate (R02933, EC 3.1.1.17). Catalysed by gluconolactonase: gnl (PTUN_a1873).
2,5-Dioxopentanoate <=> 2-Oxoglutarate. 2,5-Dioxopentanoate + NADP+ + H2O <=> 2-Oxoglutarate + NADPH + H+ (R00264, EC 1.2.1.26). Catalysed by 2,5-dioxopentanoate dehydrogenase: aldH (PTUN_a1049).

The pathway described above: Ascorbate and aldarate metabolism - Pseudoalteromonas tunicata
KEGG pathway ptu00053
Class: Metabolism > Carbohydrate metabolism

[Modules complete in this genome]
UDP-GlcA/GalA biosynthesis, UDP-Glc => UDP-GlcA => UDP-GalA (M00999)
